Pathway: Phosphotransferase system (PTS) - Corynebacterium lizhenjunii
KEGG pathway cliz02060
Organism: Corynebacterium lizhenjunii (Prokaryotes > Bacteria > Actinomycetota > Corynebacterium)
The steps and any description are KEGG's general ones. This genome's genes are matched to them by orthology.
Class: Environmental Information Processing > Membrane transport

The phosphoenolpyruvate (PEP)-dependent phosphotransferase system (PTS) is a major mechanism used by bacteria for uptake of carbohydrates, particularly hexoses, hexitols, and disaccharides, where the source of energy is from PEP. The PTS consists of two general components, enzyme I (EI) and histidine phosphocarrier protein (HPr), and of membrane-bound sugar specific permeases (enzymes II). Each enzyme II (EII) complex consists of one or two hydrophobic integral membrane domains (domains C and D) and two hydrophilic domains (domains A and B). EII complexes may exist as distinct proteins or as a single multidomain protein. The PTS catalyzes the uptake of carbohydrates and their conversion into their respective phosphoesters during transport. There are four successive phosphoryl transfers in the PTS. Initial autophosphorylation of EI, using PEP as a substrate, is followed by transfer of the phosphoryl group from EI to HPr. EIIA catalyzes the self-phosphoryl transfer from HPr after which the phosphoryl group is transferred to histidine or cysteine residues of EIIB. The sugar is transported through the membrane-bound EIIC and is phosphorylated by the appropriate sugar-specific EIIB.

Interactions and regulation (reference wiring, genes placed by orthology)
- ptsP activates G7Y31_07125 [ptsH] by phosphorylation.
- G7Y31_07125 [ptsH] activates G7Y31_02285 [scrA] and G7Y31_05340 [bglF] by phosphorylation.
- G7Y31_05340 [bglF] is linked to Arbutin 6-phosphate/Salicin 6-phosphate (relation type not given).
- G7Y31_02285 [scrA] is linked to Sucrose 6-phosphate (relation type not given).
- G7Y31_07125 [ptsH] activates G7Y31_07120 [fruA] by phosphorylation.
- G7Y31_07115 [fruK] is linked to beta-D-Fructose 1,6-bisphosphate (relation type not given).
- Sucrose is linked to G7Y31_02285 [scrA] (relation type not given).
- Arbutin/Salicin is linked to G7Y31_05340 [bglF] (relation type not given).

Genes
- ptsP (G7Y31_07110): phosphoenolpyruvate--protein phosphotransferase [K08483; EC 2.7.3.9]
- G7Y31_07125: HPr family phosphocarrier protein [K02784]
- G7Y31_02285: PTS transporter subunit EIIC [K02810; EC 2.7.1.211]
- G7Y31_05340: PTS glucose transporter subunit IIA [K02757; EC 2.7.1.-]
- G7Y31_07120: PTS sugar transporter subunit IIA [K02770; EC 2.7.1.202]
- G7Y31_07115: 1-phosphofructokinase family hexose kinase [K00882; EC 2.7.1.56]
